L-cysteine biosynthesis in Streptomyces marincola

Class: Amino-acid biosynthesis. Proteins placed by automatic annotation (unreviewed entries).

Sub-pathway: L-cysteine from L-homocysteine and L-serine
Step 1 of 2: cystathionine beta-synthase (EC 4.2.1.22). Genes: CAG99_17085 (A0A1W7D094)
  L-homocysteine + L-serine = L,L-cystathionine + H2O [RHEA:10112]
